A KEGG organism pathway
Organism: Oceanobacillus iheyensis (Prokaryotes > Bacteria > Bacilli > Oceanobacillus)
Genes are placed on KEGG's reference pathway by orthology. The organism may not use every step.

## Interactions and regulation (reference wiring, genes placed by orthology)
ptsI activates OB2344 [ptsH] by phosphorylation.
OB2344 [ptsH] activates OB2758 [crr], PTS system, OB0615 [scrA], the complex of OB2274 [celB] group (OB2274 [celB], OB0698 [celB], OB2761 [celB], OB0781 [celB]) + OB2276 [celA]/OB2760 [celA] + OB2275 [celC]/OB2762 [celC], OB2601 [cmtB]/OB2603 [mtlA], the complex of OB3373 [manZ] + OB3374 [manY] + OB3375 [manXa], the complex of OB2754 [gatB] + OB2753 [gatC] + OB2755 [gatA] and the complex of ulaA + hypothetical protein by phosphorylation.
OB2758 [crr] is linked to D-Glucose 6-phosphate (relation type not given).
The complex of OB3373 [manZ] + OB3374 [manY] + OB3375 [manXa] is linked to D-Mannose 6-phosphate (relation type not given).
PTS system is linked to D-Glucose 6-phosphate (relation type not given).
OB2758 [crr] is linked to Maltose 6'-phosphate/D-Glucose 6-phosphate (relation type not given).
OB0615 [scrA] is linked to Sucrose 6-phosphate (relation type not given).
PTS system is linked to D-Glucosamine 6-phosphate (relation type not given).
OB2758 [crr] is linked to Arbutin 6-phosphate/Salicin 6-phosphate/6-Phospho-beta-D-glucosyl-(1,4)-D-glucose (relation type not given).
OB2758 [crr] is linked to N-Acetylmuramic acid 6-phosphate (relation type not given).
OB2758 [crr] is linked to alpha,alpha'-Trehalose 6-phosphate (relation type not given).
The complex of OB2754 [gatB] + OB2753 [gatC] + OB2755 [gatA] is linked to Galactitol 1-phosphate (relation type not given).
OB2601 [cmtB]/OB2603 [mtlA] is linked to D-Mannitol 1-phosphate (relation type not given).
The complex of ulaA + hypothetical protein is linked to L-Ascorbate 6-phosphate (relation type not given).
The complex of OB2274 [celB] group + OB2276 [celA]/OB2760 [celA] + OB2275 [celC]/OB2762 [celC] is linked to N,N'-Diacetylchitobiose 6'-phosphate/6-Phospho-beta-D-glucosyl-(1,4)-D-glucose (relation type not given).
OB2344 [ptsH] activates fruA by phosphorylation.
D-Glucose is linked to OB2758 [crr] (relation type not given).
D-Mannose is linked to the complex of OB3373 [manZ] + OB3374 [manY] + OB3375 [manXa] (relation type not given).
fruB is linked to beta-D-Fructose 1,6-bisphosphate (relation type not given).
Maltose/D-Glucose is linked to OB2758 [crr] (relation type not given).
D-Glucose/D-Glucoside is linked to PTS system (relation type not given).
D-Glucosamine is linked to PTS system (relation type not given).
Sucrose is linked to OB0615 [scrA] (relation type not given).
Arbutin/Salicin/Cellobiose is linked to OB2758 [crr] (relation type not given).
alpha,alpha-Trehalose is linked to OB2758 [crr] (relation type not given).
N-Acetylmuramate is linked to OB2758 [crr] (relation type not given).
Galactitol is linked to the complex of OB2754 [gatB] + OB2753 [gatC] + OB2755 [gatA] (relation type not given).
Mannitol is linked to OB2601 [cmtB]/OB2603 [mtlA] (relation type not given).
Ascorbate is linked to the complex of ulaA + hypothetical protein (relation type not given).
Cellobiose/Chitobiose is linked to the complex of OB2274 [celB] group + OB2276 [celA]/OB2760 [celA] + OB2275 [celC]/OB2762 [celC] (relation type not given).

## Genes
ptsI (OB2432): PTS system, enzyme I (phosphoenolpyruvate-protein phosphotransferase) (EC 2.7.3.9) [K08483; EC 2.7.3.9]
OB2344: PTS system, histidine-containing phosphocarrier protein (HPr protein) [K02784]
PTS system (OB1882): PTS system, glucose-specific enzyme II, A component [K02765, K20118; EC 2.7.1.-, 2.7.1.199]
OB2758: PTS system, glucose-specific enzyme II, A component (EC 2.7.1.69) [K02777; EC 2.7.1.-]
OB0615: PTS system, sucrose-specific enzyme II, BC component [K02810; EC 2.7.1.211]
OB2601: PTS system, mannitol-specific enzyme II, A component [K02798; EC 2.7.1.197]
OB2603: PTS system, mannitol-specific enzyme II, BC component [K02800; EC 2.7.1.197]
OB2275: PTS system, cellobiose-specific enzyme II, A component (EC 2.7.1.69) [K02759; EC 2.7.1.196, 2.7.1.205]
OB2762: PTS system, cellobiose-specific enzyme II, A component (EIIA-cell) [K02759; EC 2.7.1.196, 2.7.1.205]
OB2276: PTS system, cellobiose-specific enzyme II, B component (EC 2.7.1.69) [K02760; EC 2.7.1.196, 2.7.1.205]
OB2760: PTS system, cellobiose-specific enzyme II, B component [K02760; EC 2.7.1.196, 2.7.1.205]
OB2274: PTS system, cellobiose-specific enzyme II, C component [K02761]
OB0698: PTS system, cellobiose-specific enzyme II, C component [K02761]
OB2761: PTS system, cellobiose-specific enzyme II, C component [K02761]
OB0781: PTS system, cellobiose-specific enzyme II, C component [K02761]
OB3375: PTS system, mannose-specific enzyme II, AB component [K02793, K02794; EC 2.7.1.191, 2.7.1.191]
OB3374: PTS system, mannose-specific enzyme II, C component [K02795]
OB3373: PTS system, mannose-specific enzyme II, D component [K02796]
OB2755: PTS system, fructose-specific enzyme II, BC component [K02773; EC 2.7.1.200]
OB2754: PTS system, galactitol-specific enzyme II, B component [K02774; EC 2.7.1.200]
OB2753: PTS system, galactitol-specific enzyme II, C component [K02775]
hypothetical protein (OB3416): hypothetical conserved protein [K02821; EC 2.7.1.194]
hypothetical protein (OB3415): hypothetical conserved protein [K02822; EC 2.7.1.194]
ulaA (OB3414): hypothetical conserved protein [K03475]
fruA (OB0838): PTS system, fructose-specific enzyme II, BC component (EC 2.7.1.69) [K02768, K02769, K02770; EC 2.7.1.202, 2.7.1.202, 2.7.1.202]
fruB (OB0839): fructose 1-phosphate kinase [K00882; EC 2.7.1.56]

## Compounds on the reference map, across all species
Pyruvate; D-Glucose; Ascorbate; Phosphoenolpyruvate; Sucrose; D-Glucose 6-phosphate; D-Fructose; N-Acetyl-D-glucosamine; D-Mannose; Cellobiose; Maltose; Lactose; D-Mannose 6-phosphate; D-Glucosamine; D-Glucosamine 6-phosphate; N-Acetyl-D-glucosamine 6-phosphate; Mannitol; D-Mannitol 1-phosphate; alpha,alpha'-Trehalose 6-phosphate; Nitrogen; D-Sorbitol; beta-D-Glucoside; alpha,alpha-Trehalose; D-Fructose 1-phosphate; Sorbitol 6-phosphate; N-Acetyl-D-galactosamine; Phospho-beta-D-glucoside; Salicin; Sorbose; Galactitol; D-Galactosamine; N-Acetylmuramate; Sorbose 1-phosphate; Lactose 6'-phosphate; Maltose 6-phosphate; Arbutin; Arbutin 6-phosphate; Salicin 6-phosphate; Galactitol 1-phosphate; N-Acetyl-D-galactosamine 6-phosphate; D-Galactosamine 6-phosphate; 2-O-(alpha-D-Mannosyl)-D-glycerate; L-Ascorbate 6-phosphate; Sucrose 6-phosphate; N-Acetylmuramic acid 6-phosphate; 2-O-(6-Phospho-alpha-mannosyl)-D-glycerate

Name of this pathway: Phosphotransferase system (PTS) - Oceanobacillus iheyensis
KEGG pathway oih02060
Class: Environmental Information Processing > Membrane transport

The phosphoenolpyruvate (PEP)-dependent phosphotransferase system (PTS) is a major mechanism used by bacteria for uptake of carbohydrates, particularly hexoses, hexitols, and disaccharides, where the source of energy is from PEP. The PTS consists of two general components, enzyme I (EI) and histidine phosphocarrier protein (HPr), and of membrane-bound sugar specific permeases (enzymes II). Each enzyme II (EII) complex consists of one or two hydrophobic integral membrane domains (domains C and D) and two hydrophilic domains (domains A and B). EII complexes may exist as distinct proteins or as a single multidomain protein. The PTS catalyzes the uptake of carbohydrates and their conversion into their respective phosphoesters during transport. There are four successive phosphoryl transfers in the PTS. Initial autophosphorylation of EI, using PEP as a substrate, is followed by transfer of the phosphoryl group from EI to HPr. EIIA catalyzes the self-phosphoryl transfer from HPr after which the phosphoryl group is transferred to histidine or cysteine residues of EIIB. The sugar is transported through the membrane-bound EIIC and is phosphorylated by the appropriate sugar-specific EIIB.
